61622 (GEMsforTrophicLevels): Drug metabolism (part 3 of 3)
Organism: Rhinopithecus roxellana
536 reactions and 42 genes.

358. efflux of Losartan-N1-glucuronide into hepatic vein
   Losartan-N1-glucuronide [cytosol] ⇌ Losartan-N1-glucuronide [extracellular]
   Evidence: PMID 9918907, 16029066, 9518174, 1352222

359. efflux of Losartan-M1 into hepatic vein
   Losartan-M1 [cytosol] ⇌ Losartan-M1 [extracellular]
   Evidence: PMID 9918907, 16029066, 9518174, 1352222

360. efflux of Losartan-M2 into hepatic vein
   Losartan-M2 [cytosol] ⇌ Losartan-M2 [extracellular]
   Evidence: PMID 9918907, 16029066, 9518174, 1352222

361. efflux of Losartan-M4 (glucuronide derivative) into hepatic vein
   Losartan-M4 (glucuronide derivative) [cytosol] ⇌ Losartan-M4 (glucuronide derivative) [extracellular]
   Evidence: PMID 9918907, 16029066, 9518174, 1352222

362. efflux of Losartan-M5 into hepatic vein
   Losartan-M5 [cytosol] ⇌ Losartan-M5 [extracellular]
   Evidence: PMID 9918907, 16029066, 9518174, 1352222

363. uptake of lovastatin by enterocytes
   lovastatin lactone form [extracellular] ⇌ lovastatin lactone form [cytosol]
   Evidence: PMID 16714062

364. conversion of pro-durg lovastatin to active hydroxyacid form in hepatocytes, EC 3.1.1.2
   H2O + lovastatin lactone form → H+ + lovastatin-hydroxyacid form  (cytosol)
   Genes: PON3
   Evidence: PMID 9929499, 15772423, 1929403

365. reconversion of open acid form to lactone form of lovastatin
   ATP + lovastatin-hydroxyacid form → AMP + PPi + lovastatin lactone form  (cytosol)
   Evidence: PMID 11560866, 7905377, 11950779

366. LVSTitr
   lovastatin lactone form [cytosol] ⇌ lovastatin lactone form [endoplasmic reticulum]

367. oxidation of lovastatin to 3-hydroxy-lovastatin in hepatocytes, EC 1.14.13.-, 1.14.14.1
   H+ + NADPH + O2 + lovastatin lactone form → H2O + NADP+ + 3''-hydroxy-lovastatin lactone form  (endoplasmic reticulum)
   Genes: LOC104673585 or LOC104672095 or LOC104665592
   Evidence: PMID 1929403, 15998357, 11029845

368. 3HLVSTitr
   3''-hydroxy-lovastatin lactone form [endoplasmic reticulum] ⇌ 3''-hydroxy-lovastatin lactone form [cytosol]

369. conversion of 3-hydroxy-lovastatin lactone to acid form, EC 3.1.1.2
   H2O + 3''-hydroxy-lovastatin lactone form → H+ + 3''-hydroxy-lovastatin acid form  (cytosol)
   Genes: PON3
   Evidence: PMID 1929403

370. release of 3-hydroxy-lovastatin acid form into bile
   ATP [cytosol] + H2O [cytosol] + 3''-hydroxy-lovastatin acid form [cytosol] → ADP [cytosol] + H+ [cytosol] + Pi [cytosol] + 3''-hydroxy-lovastatin acid form [extracellular]
   Evidence: PMID 1929403

371. oxidation of lovastatin to 6-beta-hydroxy-lovastatin in hepatocytes, EC 1.14.13.-, 1.14.14.1
   H+ + NADPH + O2 + lovastatin lactone form → H2O + NADP+ + 6'-beta-hydroxy-lovastatin lactone form  (endoplasmic reticulum)
   Genes: LOC104673585 or LOC104672095 or LOC104665592
   Evidence: PMID 1929403, 15998357, 11029845

372. oxidation of lovastatin to 6-exomethylene-lovastatin in hepatocytes, EC 1.14.13.-, 1.14.14.1
   H+ + NADPH + O2 + lovastatin lactone form → 2 H2O + NADP+ + 6'-exomethylene-lovastatin lactone form  (endoplasmic reticulum)
   Genes: LOC104673585 or LOC104672095 or LOC104665592
   Evidence: PMID 1929403, 15998357, 11029845

373. LVSTACIDitr
   lovastatin-hydroxyacid form [cytosol] ⇌ lovastatin-hydroxyacid form [endoplasmic reticulum]

374. hydroxylation of lovastatin-hydroxyacid form to 6-beta-hydroxy-lovastatin-acid form, EC 1.14.13.-, 1.14.14.1
   H+ + NADPH + O2 + lovastatin-hydroxyacid form → H2O + NADP+ + 6'-beta-hydroxy-lovastatin-acid form  (endoplasmic reticulum)
   Genes: LOC104673585 or LOC104672095 or LOC104665592
   Evidence: PMID 15998357

375. hydroxylation of lovastatin-hydroxyacid form to 6-beta-hydroxy-lovastatin-acid form, EC 1.14.13.-, 1.14.14.1
   H+ + NADPH + O2 + lovastatin-hydroxyacid form → 2 H2O + NADP+ + 6'-exomethylene-lovastatin-acid form  (endoplasmic reticulum)
   Genes: LOC104673585 or LOC104672095 or LOC104665592
   Evidence: PMID 15998357

376. uptake of midazolam by enterocytes
   Midazolam [extracellular] ⇌ Midazolam [cytosol]
   Evidence: PMID 17498391

377. MDZitr
   Midazolam [cytosol] ⇌ Midazolam [endoplasmic reticulum]

378. oxidation of midazolam to 1-OH-midazolam in hepatocytes, EC 1.14.13.-, 1.14.14.1
   H+ + NADPH + O2 + Midazolam → H2O + NADP+ + 1'-OH-midazolam  (endoplasmic reticulum)
   Genes: LOC104673585 or LOC104672095
   Evidence: PMID 8689807, 3196361, 8185679, 18256203, 17635335

379. oxidation of 1-OH-midazolam to 1,4-Dihydroxy-midazolam in hepatocytes, EC 1.14.13.-, 1.14.14.1
   H+ + NADPH + O2 + 1'-OH-midazolam → H2O + NADP+ + 1,4-Dihydroxy-midazolam  (endoplasmic reticulum)
   Genes: LOC104673585 or LOC104672095
   Evidence: PMID 8689807, 3196361, 8185679, 18256203, 17635335

380. 14HMDZitr
   1,4-Dihydroxy-midazolam [endoplasmic reticulum] ⇌ 1,4-Dihydroxy-midazolam [cytosol]

381. efflux of 1,4-Dihydroxy-midazolam into hepatic vein
   1,4-Dihydroxy-midazolam [cytosol] ⇌ 1,4-Dihydroxy-midazolam [extracellular]
   Evidence: PMID 18256203, 7199324

382. glucuronidation of 1-OH-midazolam in enterocytes
   UDP-glucuronate + 1'-OH-midazolam → H+ + UDP + 1'-OH-midazolam-glucuronide  (endoplasmic reticulum)
   Genes: LOC104667781 or LOC104666351 or LOC104667780
   Evidence: PMID 17998299

383. 1OHMDZitr
   1'-OH-midazolam [endoplasmic reticulum] ⇌ 1'-OH-midazolam [cytosol]

384. efflux of 1-OH-midazolam into portal blood
   1'-OH-midazolam [cytosol] ⇌ 1'-OH-midazolam [extracellular]
   Evidence: PMID 17498391

385. oxidation of midazolam to 4-OH-midazolam in hepatocytes, EC 1.14.13.-, 1.14.14.1
   H+ + NADPH + O2 + Midazolam → H2O + NADP+ + 4-OH-midazolam  (endoplasmic reticulum)
   Genes: LOC104673585 or LOC104672095
   Evidence: PMID 8689807, 3196361, 8185679, 18256203, 17635335

386. oxidation of 4-OH-midazolam to 1,4-Dihydroxy-midazolam in hepatocytes, EC 1.14.13.-, 1.14.14.1
   H+ + NADPH + O2 + 4-OH-midazolam → H2O + NADP+ + 1,4-Dihydroxy-midazolam  (endoplasmic reticulum)
   Genes: LOC104673585 or LOC104672095
   Evidence: PMID 8689807, 3196361, 8185679, 18256203, 17635335

387. glucuronidation of 4-OH-midazolam in enterocytes
   UDP-glucuronate + 4-OH-midazolam → H+ + UDP + 4-OH-midazolam-glucuronide  (endoplasmic reticulum)
   Genes: LOC104667781 or LOC104666351 or LOC104667780
   Evidence: PMID 8689807, 3196361, 8185679, 18256203, 17998299

388. 4HMDGLUCitr
   4-OH-midazolam-glucuronide [endoplasmic reticulum] ⇌ 4-OH-midazolam-glucuronide [cytosol]

389. efflux of 4-OH-midazolam-glucuronide into hepatic vein
   4-OH-midazolam-glucuronide [cytosol] ⇌ 4-OH-midazolam-glucuronide [extracellular]
   Evidence: PMID 18256203, 7199324

390. 4OHMDZitr
   4-OH-midazolam [endoplasmic reticulum] ⇌ 4-OH-midazolam [cytosol]

391. efflux of 4-OH-midazolam into hepatic vein
   4-OH-midazolam [cytosol] ⇌ 4-OH-midazolam [extracellular]
   Evidence: PMID 18256203, 7199324

392. MDZGLChr
   UDP-glucuronate + Midazolam → UDP + Midazolam-glucuronide  (endoplasmic reticulum)

393. MDZGLCitr
   Midazolam-glucuronide [endoplasmic reticulum] ⇌ Midazolam-glucuronide [cytosol]

394. efflux of midazolam-glucuronide into hepatic vein
   Midazolam-glucuronide [cytosol] ⇌ Midazolam-glucuronide [extracellular]
   Evidence: PMID 18256203, 7199324

395. oxidation of nifepine to nitropyridine metabolite in hepatocytes
   NADP+ + nifedipine → H+ + NADPH + Nitropyridine metabolite of nifedipine  (cytosol)
   Evidence: PMID 3203042, 12814972, 3609112

396. exit of nitropyridine metabolite of nifedipine into portal vein
   Nitropyridine metabolite of nifedipine [cytosol] ⇌ Nitropyridine metabolite of nifedipine [extracellular]
   Evidence: PMID 3203042

397. NFDNPYitr
   Nitropyridine metabolite of nifedipine [cytosol] ⇌ Nitropyridine metabolite of nifedipine [endoplasmic reticulum]

398. demethylation of nitropyridine metabolite of nifedipine in hepatocytes
   SAH + Nitropyridine metabolite of nifedipine → SAM + acid metabolite of nifedipine  (endoplasmic reticulum)
   Evidence: PMID 3203042, 12814972, 3609112

399. oxidation of acid metabolite of nifedipine in hepatocytes, EC 1.14.13.-, 1.14.14.1
   H+ + NADPH + O2 + acid metabolite of nifedipine → H2O + NADP+ + hydroxy metabolite of nifedipine  (endoplasmic reticulum)
   Genes: LOC104673585 or LOC104672095
   Evidence: PMID 3203042, 12814972, 3609112

400. NFDOHitr
   hydroxy metabolite of nifedipine [endoplasmic reticulum] ⇌ hydroxy metabolite of nifedipine [cytosol]

401. lactonization of hydroxy metabolite of nifedipine in hepatocytes
   H+ + hydroxy metabolite of nifedipine ⇌ H2O + lactone form of nifedipine  (cytosol)
   Evidence: PMID 3203042, 12814972, 3609112

402. exit of lactone form of nifedipine into portal vein
   lactone form of nifedipine [cytosol] ⇌ lactone form of nifedipine [extracellular]
   Evidence: PMID 3203042

403. exit of hydroxy metabolite of nifedipine into portal vein
   hydroxy metabolite of nifedipine [cytosol] ⇌ hydroxy metabolite of nifedipine [extracellular]
   Evidence: PMID 3203042

404. NFDACitr
   acid metabolite of nifedipine [endoplasmic reticulum] ⇌ acid metabolite of nifedipine [cytosol]

405. exit of acid metabolite of nifedipine into portal vein
   acid metabolite of nifedipine [cytosol] ⇌ acid metabolite of nifedipine [extracellular]
   Evidence: PMID 3203042

406. conversion of lactone to open acid form of rosuvastatin, EC 3.1.1.81
   2 H2O + rosuvastatin-5S-lactone → 2 H+ + rosuvastatin  (cytosol)
   Genes: PON3
   Evidence: PMID 14693307, 11256847, 22108655, 11950779, 15801541

407. uptake of simvastatin by enterocytes
   simvastatin lactone form [extracellular] ⇌ simvastatin lactone form [cytosol]
   Evidence: PMID 16714062

408. conversion of simvastatin pro-drug to active form, EC 3.1.1.2
   H2O + simvastatin lactone form → H+ + simvastatin dihydroxy acid form  (cytosol)
   Genes: PON3
   Evidence: PMID 1976071, 9321523, 1971563, 11950779

409. efflux of simvastatin dihydroxy acid form into hepatic vein
   simvastatin dihydroxy acid form [cytosol] ⇌ simvastatin dihydroxy acid form [extracellular]
   Evidence: PMID 1971563

410. conversion of open acid form to lactone form of simvastatin
   ATP + simvastatin dihydroxy acid form → AMP + PPi + simvastatin lactone form  (cytosol)
   Evidence: PMID 11950779

411. SMVitr
   simvastatin lactone form [cytosol] ⇌ simvastatin lactone form [endoplasmic reticulum]

412. formation of 3,5-dihydrodoil simvastatin, EC 1.14.13.-, 1.14.14.1
   H+ + NADPH + O2 + simvastatin lactone form → NADP+ + 3',5'-dihydrodiol-simvastatin-lactone form  (endoplasmic reticulum)
   Genes: LOC104670080 or LOC104673585 or LOC104672095 or LOC104670158 or LOC104665592
   Evidence: PMID 9321523

413. 35DSMVitr
   3',5'-dihydrodiol-simvastatin-lactone form [endoplasmic reticulum] ⇌ 3',5'-dihydrodiol-simvastatin-lactone form [cytosol]

414. efflux of 3,5-dihydrodiol-simvastatin-lactone form into bile
   ATP [cytosol] + H2O [cytosol] + 3',5'-dihydrodiol-simvastatin-lactone form [cytosol] → ADP [cytosol] + H+ [cytosol] + Pi [cytosol] + 3',5'-dihydrodiol-simvastatin-lactone form [extracellular]
   Evidence: PMID 19482594, 16321621, 15497697

415. oxidation of simvastatin to 6-beta-hydroxy simvastatin, EC 1.14.13.-, 1.14.14.1
   H+ + NADPH + O2 + simvastatin lactone form → H2O + NADP+ + 6'-beta-hydroxy simvastatin lactone  (endoplasmic reticulum)
   Genes: LOC104670080 or LOC104673585 or LOC104672095 or LOC104670158 or LOC104665592
   Evidence: PMID 9321523, 9804052, 1976071, 1971563, 15998357, 9217719, 16388406

416. acid catalyzed rearrangement of 6-beta-hydroxy-simvastatin to 3-hydroxy simvastatin, EC 1.14.13.-, 1.14.14.1
   6'-beta-hydroxy simvastatin lactone → 3'-hydroxy-simvastatin-lactone form  (endoplasmic reticulum)
   Genes: LOC104670080 or LOC104673585 or LOC104672095 or LOC104670158 or LOC104665592
   Evidence: PMID 9321523, 9804052, 1976071, 1971563, 15998357, 9217719, 16388406

417. 3HSMVitr
   3'-hydroxy-simvastatin-lactone form [endoplasmic reticulum] ⇌ 3'-hydroxy-simvastatin-lactone form [cytosol]

418. conversion of 3-hydroxy simvastatin lactone to acid form, EC 3.1.1.2
   H2O + 3'-hydroxy-simvastatin-lactone form → H+ + 3'-hydroxy-simvastatin-acid form  (cytosol)
   Genes: PON3
   Evidence: PMID 1976071, 9321523

419. efflux of 3-hydroxy-simvastatin-acid form into bile
   ATP [cytosol] + H2O [cytosol] + 3'-hydroxy-simvastatin-acid form [cytosol] → ADP [cytosol] + H+ [cytosol] + Pi [cytosol] + 3'-hydroxy-simvastatin-acid form [extracellular]
   Evidence: PMID 19482594, 16321621, 15497697

420. 6HSMVitr
   6'-beta-hydroxy simvastatin lactone [endoplasmic reticulum] ⇌ 6'-beta-hydroxy simvastatin lactone [cytosol]

421. conversion of 6-beta-hydroxy simvastatin lactone to acid form, EC 3.1.1.2
   H2O + 6'-beta-hydroxy simvastatin lactone → H+ + 6'-beta-hydroxy simvastatin acid  (cytosol)
   Genes: PON3
   Evidence: PMID 1976071, 9321523

422. efflux of 6-beta-hydroxy simvastatin acid into bile
   ATP [cytosol] + H2O [cytosol] + 6'-beta-hydroxy simvastatin acid [cytosol] → ADP [cytosol] + H+ [cytosol] + Pi [cytosol] + 6'-beta-hydroxy simvastatin acid [extracellular]
   Evidence: PMID 19482594, 16321621, 15497697

423. oxidation of simvastatin to 6-exomethylene lactone form, EC 1.14.13.-, 1.14.14.1
   H+ + NADPH + O2 + simvastatin lactone form → 2 H2O + NADP+ + 6'-exomethylene-simvastatin-lactone form  (endoplasmic reticulum)
   Genes: LOC104670080 or LOC104673585 or LOC104672095 or LOC104670158 or LOC104665592
   Evidence: PMID 9321523, 9804052, 1976071, 1971563, 15998357, 9217719, 16388406

424. oxidation of 6-exomethylene simvastatin to 6-beta-hydroxy carboxy simvastatin lactone form, EC 1.14.13.-, 1.14.14.1
   NADPH + 2 O2 + 6'-exomethylene-simvastatin-lactone form → H2O2 + NADP+ + 6'-beta-carboxy-simvastatin-lactone form  (endoplasmic reticulum)
   Genes: LOC104670080 or LOC104673585 or LOC104672095 or LOC104670158 or LOC104665592
   Evidence: PMID 9321523, 9804052, 1976071, 1971563, 15998357, 9217719, 16388406

425. 6CSMVitr
   6'-beta-carboxy-simvastatin-lactone form [cytosol] ⇌ 6'-beta-carboxy-simvastatin-lactone form [endoplasmic reticulum]

426. oxidation of 6-exomethylene simvastatin to 6-beta-hydroxy methyl simvastatin, EC 1.14.13.-, 1.14.14.1
   H+ + H2O + NADPH + O2 + 6'-exomethylene-simvastatin-lactone form → H2O2 + NADP+ + 6'-beta-hydroxy-methyl-simvastatin-lactone form  (endoplasmic reticulum)
   Genes: LOC104670080 or LOC104673585 or LOC104672095 or LOC104670158 or LOC104665592
   Evidence: PMID 9321523, 9804052, 1976071, 1971563, 15998357, 9217719, 16388406

427. 6HMSMVitr
   6'-beta-hydroxy-methyl-simvastatin-lactone form [cytosol] ⇌ 6'-beta-hydroxy-methyl-simvastatin-lactone form [endoplasmic reticulum]

428. SMVACIDitr
   simvastatin dihydroxy acid form [cytosol] ⇌ simvastatin dihydroxy acid form [endoplasmic reticulum]

429. glucuronidation of the open acid form of simvastatin, EC 2.4.1.17
   UDP-glucuronate + simvastatin dihydroxy acid form → UDP + simvastatin-acyl-glucuronide  (endoplasmic reticulum)
   Genes: LOC104666351
   Evidence: PMID 11950779

430. beta-glucuronidation of simvastatin-acyl-glucuronide to simvastatin dihydroxy acid form, EC 3.2.1.31
   H2O + simvastatin-acyl-glucuronide → glucuronate + H+ + simvastatin dihydroxy acid form  (endoplasmic reticulum)
   Genes: LOC104667968
   Evidence: PMID 11950779

431. spontaneous conversion of glucuronide to lactone form of simvastatin
   simvastatin-acyl-glucuronide → glucuronate + simvastatin lactone form  (endoplasmic reticulum)
   Evidence: PMID 11950779

432. uptake of tacrolimus by enterocytes
   Tacrolimus [extracellular] ⇌ Tacrolimus [cytosol]
   Evidence: PMID 12676880

433. TACRitr
   Tacrolimus [cytosol] ⇌ Tacrolimus [endoplasmic reticulum]

434. oxidation of tacrolimus in hepatocytes, EC 1.14.13.-, 1.14.14.1
   H+ + NADPH + O2 + Tacrolimus → H2O + NADP+ + 12-HT or M-VI, 12-hydroxy tacrolimus  (endoplasmic reticulum)
   Genes: LOC104673585 or LOC104672095
   Evidence: PMID 16501005, 12190331, 7536652, 1382896, 17965516

435. 12HTACRitr
   12-HT or M-VI, 12-hydroxy tacrolimus [endoplasmic reticulum] ⇌ 12-HT or M-VI, 12-hydroxy tacrolimus [cytosol]

436. efflux of 12-hydroxy tacrolimus into intestinal lumen by ABC transporter
   ATP [cytosol] + H2O [cytosol] + 12-HT or M-VI, 12-hydroxy tacrolimus [cytosol] → ADP [cytosol] + H+ [cytosol] + Pi [cytosol] + 12-HT or M-VI, 12-hydroxy tacrolimus [extracellular]
   Evidence: PMID 12190331

437. exit of 12-hydroxy tacrolimus into portal blood
   12-HT or M-VI, 12-hydroxy tacrolimus [cytosol] ⇌ 12-HT or M-VI, 12-hydroxy tacrolimus [extracellular]
   Evidence: PMID 12676880, 8732283

438. demthylation of tacrolimus to 13-O-desmethyl tacrolimus in hepatocytes
   H+ + SAH + Tacrolimus → SAM + 13-O-desmethyl tacrolimus, 13-DMT or M-I  (endoplasmic reticulum)
   Evidence: PMID 16501005, 12190331, 7536652, 1382896

439. demethylation of 13-O-desmethyl-tacrolimus to 13,31-O-Didesmethyl-tacrolimus in hepatocytes
   H+ + SAH + 13-O-desmethyl tacrolimus, 13-DMT or M-I → SAM + 13,31-O-Didesmethyl-tacrolimus  (endoplasmic reticulum)
   Evidence: PMID 12190331, 7536652, 17965516

440. 13HTACRitr
   13,31-O-Didesmethyl-tacrolimus [endoplasmic reticulum] ⇌ 13,31-O-Didesmethyl-tacrolimus [cytosol]

441. efflux of 13,31-O-Didesmethyl-tacrolimus into bile
   ATP [cytosol] + H2O [cytosol] + 13,31-O-Didesmethyl-tacrolimus [cytosol] → ADP [cytosol] + H+ [cytosol] + Pi [cytosol] + 13,31-O-Didesmethyl-tacrolimus [extracellular]
   Evidence: PMID 10348790, 17965516, 12190331, 7534100

442. exit of 13,31-O-Didesmethyl-tacrolimus into hepatic vein
   13,31-O-Didesmethyl-tacrolimus [cytosol] → 13,31-O-Didesmethyl-tacrolimus [extracellular]
   Evidence: PMID 10348790, 17965516, 12190331, 7534100

443. demthylation of 13-O-desmethyl tacrolimus to 13,15-O-didesmethyl tacrolimus in hepatocytes
   H+ + SAH + 13-O-desmethyl tacrolimus, 13-DMT or M-I → SAM + 13,15-O-didesmethyl tacrolimus  (endoplasmic reticulum)
   Evidence: PMID 16501005, 12190331, 7536652, 1382896

444. 1513TACRitr
   13,15-O-didesmethyl tacrolimus [endoplasmic reticulum] ⇌ 13,15-O-didesmethyl tacrolimus [cytosol]

445. efflux of 13,15-O-didesmethyl tacrolimus into intestinal lumen by ABC transporter
   ATP [cytosol] + H2O [cytosol] + 13,15-O-didesmethyl tacrolimus [cytosol] → ADP [cytosol] + H+ [cytosol] + Pi [cytosol] + 13,15-O-didesmethyl tacrolimus [extracellular]
   Evidence: PMID 12190331

446. exit of 13,15-O-didesmethyl tacrolimus into portal blood
   13,15-O-didesmethyl tacrolimus [cytosol] ⇌ 13,15-O-didesmethyl tacrolimus [extracellular]
   Evidence: PMID 12676880, 8732283

447. 13DMTitr
   13-O-desmethyl tacrolimus, 13-DMT or M-I [endoplasmic reticulum] ⇌ 13-O-desmethyl tacrolimus, 13-DMT or M-I [cytosol]

448. efflux of 13-O-desmethyl tacrolimus into intestinal lumen by ABC transporter
   ATP [cytosol] + H2O [cytosol] + 13-O-desmethyl tacrolimus, 13-DMT or M-I [cytosol] → ADP [cytosol] + H+ [cytosol] + Pi [cytosol] + 13-O-desmethyl tacrolimus, 13-DMT or M-I [extracellular]
   Evidence: PMID 12190331

449. exit of 13-O-desmethyl tacrolimus into portal blood
   13-O-desmethyl tacrolimus, 13-DMT or M-I [cytosol] ⇌ 13-O-desmethyl tacrolimus, 13-DMT or M-I [extracellular]
   Evidence: PMID 12676880, 8732283

450. demethylation of tacrolimus to 15-O-desmethyl tacrolimus in hepatocytes
   H+ + SAH + Tacrolimus → SAM + 15-DMT or M-III, 15-O-desmethyl tacrolimus  (endoplasmic reticulum)
   Evidence: PMID 16501005, 12190331, 7536652, 1382896

451. demthylation of 15-O-desmethyl tacrolimus to 13,15-O-didesmethyl tacrolimus in hepatocytes
   H+ + SAH + 15-DMT or M-III, 15-O-desmethyl tacrolimus → SAM + 13,15-O-didesmethyl tacrolimus  (endoplasmic reticulum)
   Evidence: PMID 12190331, 7536652, 17965516

452. demethylation of 15-O-desmethyl tacrolimus to 15, 31-O-Didesmethyl-tacrolimus in hepatocytes
   H+ + SAH + 15-DMT or M-III, 15-O-desmethyl tacrolimus → SAM + 15,31-O-Didesmethyl-tacrolimus  (endoplasmic reticulum)
   Evidence: PMID 12190331, 7536652, 17965516

453. 1531TACRitr
   15,31-O-Didesmethyl-tacrolimus [endoplasmic reticulum] ⇌ 15,31-O-Didesmethyl-tacrolimus [cytosol]

454. efflux of 15, 31-O-Didesmethyl-tacrolimus into bile
   ATP [cytosol] + H2O [cytosol] + 15,31-O-Didesmethyl-tacrolimus [cytosol] → ADP [cytosol] + H+ [cytosol] + Pi [cytosol] + 15,31-O-Didesmethyl-tacrolimus [extracellular]
   Evidence: PMID 10348790, 17965516, 12190331, 7534100

455. exit of 15, 31-O-Didesmethyl-tacrolimus into hepatic vein
   15,31-O-Didesmethyl-tacrolimus [cytosol] → 15,31-O-Didesmethyl-tacrolimus [extracellular]
   Evidence: PMID 10348790, 17965516, 12190331, 7534100

456. 15DMTitr
   15-DMT or M-III, 15-O-desmethyl tacrolimus [endoplasmic reticulum] ⇌ 15-DMT or M-III, 15-O-desmethyl tacrolimus [cytosol]

457. efflux of 15-O-desmethyl tacrolimus into intestinal lumen by ABC transporter
   ATP [cytosol] + H2O [cytosol] + 15-DMT or M-III, 15-O-desmethyl tacrolimus [cytosol] → ADP [cytosol] + H+ [cytosol] + Pi [cytosol] + 15-DMT or M-III, 15-O-desmethyl tacrolimus [extracellular]
   Evidence: PMID 12190331

458. exit of 15-O-desmethyl tacrolimus into portal blood
   15-DMT or M-III, 15-O-desmethyl tacrolimus [cytosol] ⇌ 15-DMT or M-III, 15-O-desmethyl tacrolimus [extracellular]
   Evidence: PMID 12676880, 8732283

459. demethylation of tacrolimus to 31-O-desmethyl tacrolimus in hepatocytes
   H+ + SAH + Tacrolimus → SAM + 31-DMT or M-II, 31-O-desmethyl tacrolimus  (endoplasmic reticulum)
   Evidence: PMID 16501005, 12190331, 7536652, 1382896

460. demethylation of 31-O-desmethyl-tacrolimus to 13,31-O-Didesmethyl-tacrolimus in hepatocytes
   H+ + SAH + 31-DMT or M-II, 31-O-desmethyl tacrolimus → SAM + 13,31-O-Didesmethyl-tacrolimus  (endoplasmic reticulum)
   Evidence: PMID 12190331, 7536652, 17965516

461. demethylation of 31-O-desmethyl tacrolimus to 15, 31-O-Didesmethyl-tacrolimus in hepatocytes
   H+ + SAH + 31-DMT or M-II, 31-O-desmethyl tacrolimus → SAM + 15,31-O-Didesmethyl-tacrolimus  (endoplasmic reticulum)
   Evidence: PMID 12190331, 7536652, 17965516

462. 31DMTitr
   31-DMT or M-II, 31-O-desmethyl tacrolimus [endoplasmic reticulum] ⇌ 31-DMT or M-II, 31-O-desmethyl tacrolimus [cytosol]

463. efflux of 31-O-desmethyl tacrolimus into intestinal lumen by ABC transporter
   ATP [cytosol] + H2O [cytosol] + 31-DMT or M-II, 31-O-desmethyl tacrolimus [cytosol] → ADP [cytosol] + H+ [cytosol] + Pi [cytosol] + 31-DMT or M-II, 31-O-desmethyl tacrolimus [extracellular]
   Evidence: PMID 12190331

464. exit of 31-O-desmethyl tacrolimus into portal blood
   31-DMT or M-II, 31-O-desmethyl tacrolimus [cytosol] ⇌ 31-DMT or M-II, 31-O-desmethyl tacrolimus [extracellular]
   Evidence: PMID 12676880, 8732283

465. formation of epoxy derivative of tacrolimus in hepatocytes
   3 H+ + O2 + 3 SAH + Tacrolimus → 3 SAM + 31-O-Desmethyl,19-Hydroxy,37, 39-Epoxy-tacrolimus  (endoplasmic reticulum)
   Evidence: PMID 12190331, 7536652, 17965516, 16501005

466. EPOXTACitr
   31-O-Desmethyl,19-Hydroxy,37, 39-Epoxy-tacrolimus [cytosol] ⇌ 31-O-Desmethyl,19-Hydroxy,37, 39-Epoxy-tacrolimus [endoplasmic reticulum]

467. efflux of thiomethyl-sulphoxide-acetaminophen-glucuronide into hepatic vein
   ATP [cytosol] + H2O [cytosol] + thiomethyl-sulphoxide-acetaminophen-glucuronide [cytosol] → ADP [cytosol] + H+ [cytosol] + Pi [cytosol] + thiomethyl-sulphoxide-acetaminophen-glucuronide [extracellular]
   Evidence: PMID 1026559, 11215692

468. 1HIBUP Sitr
   1-hydroxy S-ibuprofen [endoplasmic reticulum] ⇌ 1-hydroxy S-ibuprofen [cytosol]

469. release of 1-hydroxy-ibuprofen into hepatic vein
   1-hydroxy S-ibuprofen [cytosol] ⇌ 1-hydroxy S-ibuprofen [extracellular]
   Evidence: PMID 9515184

470. 6OHFVSitr
   6-hydroxy-fluvastatin [cytosol] ⇌ 6-hydroxy-fluvastatin [endoplasmic reticulum]

471. ACMPGLUitr
   Acetaminophen glucuronide [endoplasmic reticulum] ⇌ Acetaminophen glucuronide [cytosol]

472. efflux of acetaminophen-glucuronide-conjugate from enterocytes into portal blood
   ATP [cytosol] + H2O [cytosol] + Acetaminophen glucuronide [cytosol] → ADP [cytosol] + H+ [cytosol] + Pi [cytosol] + Acetaminophen glucuronide [extracellular]
   Genes: ABCC3

473. uptake of acetaminophen-glucuronide-conjugate by the hepatocytes
   ATP [cytosol] + H2O [cytosol] + Acetaminophen glucuronide [extracellular] → ADP [cytosol] + H+ [cytosol] + Pi [cytosol] + Acetaminophen glucuronide [cytosol]
   Genes: ABCC3

474. CARIBUP Sitr
   S-carboxy ibuprofen [cytosol] ⇌ S-carboxy ibuprofen [endoplasmic reticulum]

475. glucuronidation of S-carboxy ibuprofen, EC 2.4.1.17
   UDP-glucuronate + S-carboxy ibuprofen → UDP + S-carboxy ibuprofen glucuronide  (endoplasmic reticulum)
   Genes: LOC104666351
   Evidence: PMID 9515184

476. CARIBUPGLU Sitr
   S-carboxy ibuprofen glucuronide [cytosol] ⇌ S-carboxy ibuprofen glucuronide [endoplasmic reticulum]

477. DESFVSitr
   N-desisopropyl-fluvastatin [cytosol] ⇌ N-desisopropyl-fluvastatin [endoplasmic reticulum]

478. FVSTETitr
   des-isopropyl-dihydro-fluvastatin-tetranor [cytosol] ⇌ des-isopropyl-dihydro-fluvastatin-tetranor [endoplasmic reticulum]

479. glucuronidation of des-isopropyl-dihydro-fluvastatin-tetranor
   UDP-glucuronate + des-isopropyl-dihydro-fluvastatin-tetranor → H+ + UDP + des-isopropyl-dihydro-fluvastatin-tetranor-glucuronide  (endoplasmic reticulum)
   Evidence: PMID 8104114

480. FVSTETGLUitr
   des-isopropyl-dihydro-fluvastatin-tetranor-glucuronide [cytosol] ⇌ des-isopropyl-dihydro-fluvastatin-tetranor-glucuronide [endoplasmic reticulum]

481. GLC3MEACPitr
   glucuronide-conjugate of 3-methoxy-acetaminophen [cytosol] ⇌ glucuronide-conjugate of 3-methoxy-acetaminophen [endoplasmic reticulum]

482. LSTN1GLUCitr
   Losartan-N1-glucuronide [cytosol] ⇌ Losartan-N1-glucuronide [endoplasmic reticulum]

483. NDERSVitr
   N-desmethyl-rosuvastatin [cytosol] ⇌ N-desmethyl-rosuvastatin [endoplasmic reticulum]

484. TMDM1itr
   Torasemide-M1 [endoplasmic reticulum] ⇌ Torasemide-M1 [cytosol]

485. TMDM5itr
   Torasemide-M5 [cytosol] ⇌ Torasemide-M5 [endoplasmic reticulum]

486. H2O2itr
   H2O2 [endoplasmic reticulum] ⇌ H2O2 [cytosol]

487. UDPRIBc
   H2O + NAD+ + UDP-glucuronate → CO2 + NADH + udp-ribose  (cytosol)

488. PAPSitr
   PAPS [endoplasmic reticulum] ⇌ PAPS [cytosol]

489. MHGLZitr
   Methyl-hydroxy-gliclazide [endoplasmic reticulum] ⇌ Methyl-hydroxy-gliclazide [cytosol]

490. excretion of Methyl-hydroxy-gliclazide into bile
   ATP [cytosol] + H2O [cytosol] + Methyl-hydroxy-gliclazide [cytosol] → ADP [cytosol] + H+ [cytosol] + Pi [cytosol] + Methyl-hydroxy-gliclazide [extracellular]
   Evidence: PMID 1794262

491. excretion of Methyl-hydroxy-gliclazide into hepatic vein
   Methyl-hydroxy-gliclazide [cytosol] ⇌ Methyl-hydroxy-gliclazide [extracellular]
   Evidence: PMID 8825191

492. excretion of 4-beta-OH-gliclazide into bile
   ATP [cytosol] + H2O [cytosol] + 4-beta-OH-gliclazide [cytosol] → ADP [cytosol] + H+ [cytosol] + Pi [cytosol] + 4-beta-OH-gliclazide [extracellular]
   Evidence: PMID 1794262

493. excretion of 4-beta-OH-gliclazide into hepatic vein
   4-beta-OH-gliclazide [cytosol] ⇌ 4-beta-OH-gliclazide [extracellular]
   Evidence: PMID 8825191

494. oxidation of gliclazide to 4-beta-OH-gliclazide in hepatocytes
   H+ + NADPH + O2 + Gliclazide → H2O + NADP+ + 4-beta-OH-gliclazide  (endoplasmic reticulum)
   Evidence: PMID 18204476, 1794262, 17517049, 8825191, 3984386

495. 4BHGLZitr
   4-beta-OH-gliclazide [endoplasmic reticulum] ⇌ 4-beta-OH-gliclazide [cytosol]

496. excretion of 6-alpha-OH-gliclazide into bile
   ATP [cytosol] + H2O [cytosol] + 6-alpha-OH-gliclazide [cytosol] → ADP [cytosol] + H+ [cytosol] + Pi [cytosol] + 6-alpha-OH-gliclazide [extracellular]
   Evidence: PMID 1794262

497. excretion of 6-alpha-OH-gliclazide into hepatic vein
   6-alpha-OH-gliclazide [cytosol] ⇌ 6-alpha-OH-gliclazide [extracellular]
   Evidence: PMID 8825191

498. oxidation of gliclazide to 6-alpha-OH-gliclazide in hepatocytes
   H+ + NADPH + O2 + Gliclazide → H2O + NADP+ + 6-alpha-OH-gliclazide  (endoplasmic reticulum)
   Evidence: PMID 18204476, 1794262, 17517049, 8825191, 3984386

499. 6AHGLZitr
   6-alpha-OH-gliclazide [endoplasmic reticulum] ⇌ 6-alpha-OH-gliclazide [cytosol]

500. excretion of 6-beta-OH-gliclazide into bile
   ATP [cytosol] + H2O [cytosol] + 6-beta-OH-gliclazide [cytosol] → ADP [cytosol] + H+ [cytosol] + Pi [cytosol] + 6-beta-OH-gliclazide [extracellular]
   Evidence: PMID 1794262

501. excretion of 6-beta-OH-gliclazide into hepatic vein
   6-beta-OH-gliclazide [cytosol] ⇌ 6-beta-OH-gliclazide [extracellular]
   Evidence: PMID 8825191

502. excretion of 6-beta-OH-gliclazide-glucuronide into bile
   ATP [cytosol] + H2O [cytosol] + 6-beta-OH-gliclazide-glucuronide [cytosol] → ADP [cytosol] + H+ [cytosol] + Pi [cytosol] + 6-beta-OH-gliclazide-glucuronide [extracellular]
   Evidence: PMID 1794262

503. excretion of 6-beta-OH-gliclazide-glucuronide into hepatic vein
   6-beta-OH-gliclazide-glucuronide [cytosol] ⇌ 6-beta-OH-gliclazide-glucuronide [extracellular]
   Evidence: PMID 8825191

504. glucuronidation of 6-beta-OH-gliclazide-glucuronide in hepatocytes
   UDP-glucuronate + 6-beta-OH-gliclazide → H+ + UDP + 6-beta-OH-gliclazide-glucuronide  (endoplasmic reticulum)
   Evidence: PMID 3984386

505. 6BHGLZGLCitr
   6-beta-OH-gliclazide-glucuronide [endoplasmic reticulum] ⇌ 6-beta-OH-gliclazide-glucuronide [cytosol]

506. oxidation of gliclazide to 6-beta-OH-gliclazide in hepatocytes, EC 1.14.13.-, 1.14.14.1
   H+ + NADPH + O2 + Gliclazide → H2O + NADP+ + 6-beta-OH-gliclazide  (endoplasmic reticulum)
   Genes: LOC104670080 or LOC104670158 or LOC104665592
   Evidence: PMID 18204476, 1794262, 17517049, 8825191, 3984386

507. 6BHGLZitr
   6-beta-OH-gliclazide [endoplasmic reticulum] ⇌ 6-beta-OH-gliclazide [cytosol]

508. excretion of 7-alpha-OH-gliclazide into bile
   ATP [cytosol] + H2O [cytosol] + 7-alpha-OH-gliclazide [cytosol] → ADP [cytosol] + H+ [cytosol] + Pi [cytosol] + 7-alpha-OH-gliclazide [extracellular]
   Evidence: PMID 1794262

509. excretion of 7-alpha-OH-gliclazide into hepatic vein
   7-alpha-OH-gliclazide [cytosol] ⇌ 7-alpha-OH-gliclazide [extracellular]
   Evidence: PMID 8825191

510. oxidation of gliclazide to 7-alpha-OH-gliclazide in hepatocytes
   H+ + NADPH + O2 + Gliclazide → H2O + NADP+ + 7-alpha-OH-gliclazide  (endoplasmic reticulum)
   Evidence: PMID 18204476, 1794262, 17517049, 8825191, 3984386

511. 7AHGLZitr
   7-alpha-OH-gliclazide [endoplasmic reticulum] ⇌ 7-alpha-OH-gliclazide [cytosol]

512. excretion of 7-beta-OH-gliclazide into bile
   ATP [cytosol] + H2O [cytosol] + 7-beta-OH-gliclazide [cytosol] → ADP [cytosol] + H+ [cytosol] + Pi [cytosol] + 7-beta-OH-gliclazide [extracellular]
   Evidence: PMID 1794262

513. excretion of 7-beta-OH-gliclazide into hepatic vein
   7-beta-OH-gliclazide [cytosol] ⇌ 7-beta-OH-gliclazide [extracellular]
   Evidence: PMID 8825191

514. excretion of 7-beta-OH-gliclazide-glucuronide into bile
   ATP [cytosol] + H2O [cytosol] + 7-beta-OH-gliclazide-glucuronide [cytosol] → ADP [cytosol] + H+ [cytosol] + Pi [cytosol] + 7-beta-OH-gliclazide-glucuronide [extracellular]
   Evidence: PMID 1794262

515. excretion of 7-beta-OH-gliclazide-glucuronide into hepatic vein
   7-beta-OH-gliclazide-glucuronide [cytosol] ⇌ 7-beta-OH-gliclazide-glucuronide [extracellular]
   Evidence: PMID 8825191

516. glucuronidation of 7-beta-OH-gliclazide-glucuronide in hepatocytes
   UDP-glucuronate + 7-beta-OH-gliclazide → H+ + UDP + 7-beta-OH-gliclazide-glucuronide  (endoplasmic reticulum)
   Evidence: PMID 3984386

517. 7BHGLZGLCitr
   7-beta-OH-gliclazide-glucuronide [endoplasmic reticulum] ⇌ 7-beta-OH-gliclazide-glucuronide [cytosol]

518. oxidation of gliclazide to 7-beta-OH-gliclazide in hepatocytes, EC 1.14.13.-, 1.14.14.1
   H+ + NADPH + O2 + Gliclazide → H2O + NADP+ + 7-beta-OH-gliclazide  (endoplasmic reticulum)
   Genes: LOC104665592
   Evidence: PMID 18204476, 1794262, 17517049, 8825191, 3984386

519. 7BHGLZitr
   7-beta-OH-gliclazide [endoplasmic reticulum] ⇌ 7-beta-OH-gliclazide [cytosol]

520. uptake of acetaminophen-glutathione-conjugate into the enterocytes
   acetaminophen-glutathione-conjugate [extracellular] ⇌ acetaminophen-glutathione-conjugate [cytosol]
   Evidence: PMID 533560

521. efflux of acetaminophen-glutathione-conjugate from enterocytes into portal blood
   ATP [cytosol] + H2O [cytosol] + acetaminophen-glutathione-conjugate [cytosol] → ADP [cytosol] + H+ [cytosol] + Pi [cytosol] + acetaminophen-glutathione-conjugate [extracellular]
   Genes: ABCC3

522. uptake of acetaminophen-glutathione-conjugate by the hepatocytes
   ATP [cytosol] + H2O [cytosol] + acetaminophen-glutathione-conjugate [extracellular] → ADP [cytosol] + H+ [cytosol] + Pi [cytosol] + acetaminophen-glutathione-conjugate [cytosol]
   Genes: ABCC3

523. ACMPGLUTitr
   acetaminophen-glutathione-conjugate [cytosol] ⇌ acetaminophen-glutathione-conjugate [endoplasmic reticulum]

524. ACMPGLUTTRsc
   acetaminophen-glutathione-conjugate → glutamate + cysteine-conjugate-acetaminophen + glycine  (endoplasmic reticulum)

525. CYSACMPitr
   cysteine-conjugate-acetaminophen [endoplasmic reticulum] ⇌ cysteine-conjugate-acetaminophen [cytosol]

526. acetylation of cysteine-conjugate-acetaminophen in hepatocytes
   acetyl-CoA + cysteine-conjugate-acetaminophen → CoA + H+ + acetaminophen-mercapturate-conjugate/N-acetyl-cysteine-acetaminophen  (cytosol)
   Evidence: PMID 11215692

527. efflux of acetaminophen-mercapturate-conjugate from enterocytes into portal blood
   ATP [cytosol] + H2O [cytosol] + acetaminophen-mercapturate-conjugate/N-acetyl-cysteine-acetaminophen [cytosol] → ADP [cytosol] + H+ [cytosol] + Pi [cytosol] + acetaminophen-mercapturate-conjugate/N-acetyl-cysteine-acetaminophen [extracellular]
   Genes: ABCC3

528. uptake of acetaminophen-mercapturate-conjugate by the hepatocytes
   ATP [cytosol] + H2O [cytosol] + acetaminophen-mercapturate-conjugate/N-acetyl-cysteine-acetaminophen [extracellular] → ADP [cytosol] + H+ [cytosol] + Pi [cytosol] + acetaminophen-mercapturate-conjugate/N-acetyl-cysteine-acetaminophen [cytosol]
   Genes: ABCC3

529. efflux of cysteine-conjugate-acetaminophen into hepatic vein
   ATP [cytosol] + H2O [cytosol] + cysteine-conjugate-acetaminophen [cytosol] → ADP [cytosol] + H+ [cytosol] + Pi [cytosol] + cysteine-conjugate-acetaminophen [extracellular]
   Evidence: PMID 1026559, 11215692

530. GLYitr
   glycine [endoplasmic reticulum] ⇌ glycine [cytosol]

531. excretion of dehydro-gliclazide into bile
   ATP [cytosol] + H2O [cytosol] + dehydro-gliclazide [cytosol] → ADP [cytosol] + H+ [cytosol] + Pi [cytosol] + dehydro-gliclazide [extracellular]
   Evidence: PMID 1794262

532. excretion of dehydro-gliclazide into hepatic vein
   dehydro-gliclazide [cytosol] ⇌ dehydro-gliclazide [extracellular]
   Evidence: PMID 8825191

533. dehydrogenation of gliclazide to dehydro-gliclazide in hepatocytes
   NADP+ + Gliclazide → H+ + NADPH + dehydro-gliclazide  (cytosol)
   Evidence: PMID 8825191

534. excretion of gliclazide into bile
   ATP [cytosol] + H2O [cytosol] + Gliclazide [cytosol] → ADP [cytosol] + H+ [cytosol] + Pi [cytosol] + Gliclazide [extracellular]
   Evidence: PMID 1794262

535. uptake of gliclazide into enterocytes
   Gliclazide [extracellular] ⇌ Gliclazide [cytosol]
   Evidence: PMID 18844675, 1794262

536. GLZitr
   Gliclazide [cytosol] ⇌ Gliclazide [endoplasmic reticulum]